Organism: Ancylostoma caninum. Proteins placed by automatic annotation (unreviewed entries).

Member: glycine hydroxymethyltransferase (EC 2.1.2.1). Genes: ANCCAN_02394 (A0A368H4A6)
  (6R)-5,10-methylene-5,6,7,8-tetrahydrofolate + glycine + H2O = (6S)-5,6,7,8-tetrahydrofolate + L-serine [RHEA:15481]
Other members. Genes: ANCCAN_28786 (A0A368F0A7), ANCCAN_26763 (A0A368F605), ANCCAN_25622 (A0A368F994), ANCCAN_23696 (A0A368FEH1), ANCCAN_07081 (A0A368GRA5), ANCCAN_05194 (A0A368GWJ6)

Pathway: tetrahydrofolate interconversion (one-carbon metabolism) in Ancylostoma caninum.
